TCA cycle in Belliella pelovolcani DSM 46698
Subsystem of EMBL GEMs Belliella pelovolcani DSM 46698, a genome-scale metabolic model of Belliella pelovolcani DSM 46698. It holds 3 reactions and 5 genes.
The model file names no subsystems; reactions are grouped by the subsystem or pathway that their identifiers have in BiGG, VMH, KEGG or MetaCyc, so a group may be only a fragment of its pathway.

1. Pyruvate carboxylase, EC 6.4.1.1
   ATP + Bicarbonate + Pyruvate → ADP + H+ + Oxaloacetate + Phosphate  (cytosol)
   Genes: WP_076501249.1 or WP_076502326.1

2. Pyruvate dehydrogenase (dihydrolipoamide dehydrogenase) reversible, EC 1.8.1.4
   NAD+ + Dihydrolipoamide → H+ + NADH + Lipoamide  (cytosol)
   Genes: WP_076502578.1 or WP_076502836.1

3. Oxoglutarate dehydrogenase (lipoamide), EC 1.2.4.2
   2-Oxoglutarate + H+ + Lipoamide ⇌ CO2 + S Succinyldihydrolipoamide  (cytosol)
   Genes: WP_076502580.1

Genes: WP_076502580.1, WP_076501249.1, WP_076502326.1, WP_076502578.1, WP_076502836.1